5-phospho-alpha-D-ribose 1-diphosphate biosynthesis in Microbacterium foliorum

Class: Metabolic intermediate biosynthesis. Proteins placed by automatic annotation (unreviewed entries).

Sub-pathway: 5-phospho-alpha-D-ribose 1-diphosphate from D-ribose 5-phosphate (route I)
Step 1 of 1: ribose-phosphate diphosphokinase (EC 2.7.6.1). Genes: prs (RN50_01149, A0A0F0KVG1)
  D-ribose 5-phosphate + ATP = 5-phospho-alpha-D-ribose 1-diphosphate + AMP + H(+) [RHEA:15609]
